Pathway: Galactose metabolism - Mucilaginibacter ginsenosidivorax
KEGG pathway mgk00052
Organism: Mucilaginibacter ginsenosidivorax (Prokaryotes > Bacteria > Bacteroidota > Mucilaginibacter)
The steps and any description are KEGG's general ones. This genome's genes are matched to them by orthology.
Class: Metabolism > Carbohydrate metabolism

Galactose degradation, Leloir pathway, galactose => alpha-D-glucose-1P (module M00632, complete in this genome):
(1) D-Galactose <=> alpha-D-Galactose (R10619, EC 5.1.3.3). Catalysed by aldose 1-epimerase: FSB76_17985, FSB76_26180, FSB76_27060, FSB76_29315.
(2) alpha-D-Galactose => alpha-D-Galactose 1-phosphate. ATP + alpha-D-Galactose <=> ADP + alpha-D-Galactose 1-phosphate (R01092, EC 2.7.1.6). Catalysed by galactokinase: FSB76_05015.
(3) alpha-D-Galactose 1-phosphate + UDP-glucose <=> UDP-alpha-D-galactose + D-Glucose 1-phosphate. UDP-glucose + alpha-D-Galactose 1-phosphate <=> D-Glucose 1-phosphate + UDP-alpha-D-galactose (R00955, EC 2.7.7.12). Catalysed by UDPglucose--hexose-1-phosphate uridylyltransferase: FSB76_27055.
(4) UDP-alpha-D-galactose <=> UDP-glucose. UDP-glucose <=> UDP-alpha-D-galactose (R00291, EC 5.1.3.2). Catalysed by UDP-glucose 4-epimerase: FSB76_02085, galE (FSB76_12015), FSB76_14150.

Further reactions:
* D-Tagatose 6-phosphate <=> D-Tagatose 1,6-bisphosphate. D-Tagatose 6-phosphate + ATP <=> D-Tagatose 1,6-bisphosphate + ADP (R03236, EC 2.7.1.11). Catalysed by 6-phosphofructokinase 1: pfkA (FSB76_13155), pfkA (FSB76_20830).
* D-Tagatose 6-phosphate <=> D-Tagatose 1,6-bisphosphate. CTP + D-Tagatose 6-phosphate <=> CDP + D-Tagatose 1,6-bisphosphate (R03237, EC 2.7.1.11). Catalysed by 6-phosphofructokinase 1: pfkA.
* D-Tagatose 6-phosphate <=> D-Tagatose 1,6-bisphosphate. UTP + D-Tagatose 6-phosphate <=> UDP + D-Tagatose 1,6-bisphosphate (R03238, EC 2.7.1.11). Catalysed by 6-phosphofructokinase 1: pfkA.
* D-Tagatose 6-phosphate <=> D-Tagatose 1,6-bisphosphate. ITP + D-Tagatose 6-phosphate <=> IDP + D-Tagatose 1,6-bisphosphate (R03239, EC 2.7.1.11). Catalysed by 6-phosphofructokinase 1: pfkA.
* D-Galactose <=> D-Tagatose (R13545, EC 5.3.1.4). Catalysed by L-arabinose isomerase: FSB76_10270, araA (FSB76_17960), FSB76_22355.
* Lactose => alpha-D-Glucose + D-Galactose. Lactose + H2O <=> alpha-D-Glucose + D-Galactose (R01678, EC 3.2.1.23). Catalysed by beta-galactosidase: FSB76_02215, FSB76_04170, FSB76_04525, FSB76_08275, FSB76_21600, FSB76_22520, FSB76_29055.
* Galactan => D-Galactose. Galactan + H2O <=> D-Galactose + Galactan (R01105, EC 3.2.1.23). Catalysed by beta-galactosidase: FSB76_02215, FSB76_04170, FSB76_04525, FSB76_08275, FSB76_21600, FSB76_22520, FSB76_29055; beta-galactosidase: FSB76_02230, FSB76_03880, FSB76_09150, FSB76_10415, FSB76_18125, FSB76_28480, FSB76_31325.
* alpha-D-Galactosyl-(1->3)-1D-myo-inositol <=> D-Galactose + myo-Inositol. alpha-D-Galactosyl-(1->3)-1D-myo-inositol + H2O <=> myo-Inositol + D-Galactose (R01194, EC 3.2.1.22). Catalysed by alpha-galactosidase: FSB76_04235, FSB76_17965, FSB76_21760, FSB76_26765, FSB76_28250, FSB76_28255.
* Raffinose => Sucrose. Raffinose + H2O <=> D-Galactose + Sucrose (R01103, EC 3.2.1.22). Catalysed by alpha-galactosidase: FSB76_04235, FSB76_17965, FSB76_21760, FSB76_26765, FSB76_28250, FSB76_28255.
* Sucrose => D-Glucose + D-Fructose. Sucrose + H2O <=> D-Fructose + D-Glucose (R00801, EC 3.2.1.10, 3.2.1.20). Catalysed by oligo-1,6-glucosidase: FSB76_14255; alpha-glucosidase: FSB76_04395, FSB76_09085, FSB76_11020, FSB76_14365, FSB76_20410, FSB76_20750, FSB76_27315, FSB76_27875.
* Melibiose => D-Galactose + D-Glucose. Melibiose + H2O <=> D-Galactose + D-Glucose (R01101, EC 3.2.1.22). Catalysed by alpha-galactosidase: FSB76_04235, FSB76_17965, FSB76_21760, FSB76_26765, FSB76_28250, FSB76_28255.
* Stachyose => D-Galactose + Raffinose. Stachyose + H2O <=> Raffinose + D-Galactose (R03634, EC 3.2.1.22). Catalysed by alpha-galactosidase: FSB76_04235, FSB76_17965, FSB76_21760, FSB76_26765, FSB76_28250, FSB76_28255.
* D-Gal alpha 1->6D-Gal alpha 1->6D-Glucose => Melibiose + D-Galactose. D-Gal alpha 1->6D-Gal alpha 1->6D-Glucose + H2O <=> D-Galactose + Melibiose (R05549, EC 3.2.1.22). Catalysed by alpha-galactosidase: FSB76_04235, FSB76_17965, FSB76_21760, FSB76_26765, FSB76_28250, FSB76_28255.
* D-Glucose 1-phosphate <=> alpha-D-Glucose 6-phosphate (R00959, EC 5.4.2.2). Catalysed by phosphoglucomutase: FSB76_29020.
* 3-beta-D-Galactosyl-sn-glycerol <=> Glycerol + D-Galactose. 3-beta-D-Galactosyl-sn-glycerol + H2O <=> D-Galactose + Glycerol (R01104, EC 3.2.1.22). Catalysed by alpha-galactosidase: FSB76_04235, FSB76_17965, FSB76_21760, FSB76_26765, FSB76_28250, FSB76_28255.
* Epimelibiose <=> D-Mannose + D-Galactose. Epimelibiose + H2O <=> D-Mannose + D-Galactose (R01329, EC 3.2.1.22). Catalysed by alpha-galactosidase: FSB76_04235, FSB76_17965, FSB76_21760, FSB76_26765, FSB76_28250, FSB76_28255.
* Melibiitol <=> D-Sorbitol + D-Galactose. Melibiitol + H2O <=> D-Sorbitol + D-Galactose (R02926, EC 3.2.1.22). Catalysed by alpha-galactosidase: FSB76_04235, FSB76_17965, FSB76_21760, FSB76_26765, FSB76_28250, FSB76_28255.

Modules complete in this genome:
* Galactose degradation, Leloir pathway, galactose => alpha-D-glucose-1P (M00632)
* UDP-Gal biosynthesis, Gal => UDP-Gal (M00554)
